Pyridoxal 5'-phosphate biosynthesis in Frondihabitans australicus

Class: Cofactor biosynthesis. Proteins placed by automatic annotation (unreviewed entries).

Member: pyridoxal 5'-phosphate synthase (glutamine hydrolyzing) (EC 4.3.3.6). Genes: pdxS (C8E83_1176, A0A495IEK5)
  aldehydo-D-ribose 5-phosphate + D-glyceraldehyde 3-phosphate + L-glutamine = pyridoxal 5'-phosphate + L-glutamate + phosphate + 3 H2O + H(+) [RHEA:31507]
Member: pyridoxal 5'-phosphate synthase (glutamine hydrolyzing) (EC 4.3.3.6); glutaminase (EC 3.5.1.2). Genes: pdxT (C8E83_1177, A0A495IFE9)
  aldehydo-D-ribose 5-phosphate + D-glyceraldehyde 3-phosphate + L-glutamine = pyridoxal 5'-phosphate + L-glutamate + phosphate + 3 H2O + H(+) [RHEA:31507]
  L-glutamine + H2O = L-glutamate + NH4(+) [RHEA:15889]
